Acylcarnitine 7-Dodecenoylcarnitine (SMP0124005, PW125461)

Organism: Homo sapiens
Category: Metabolite Pathway / Metabolic

Description:
7-Dodecenoylcarnitine is an acylcarnitine. The general role of acylcarnitines is to transport acyl-groups, organic acids and fatty acids, from the cytoplasm into the mitochondria so that they can be broken down to produce energy. As part of this process, 7-dodecenoic acid is first transported into the cell via the long-chain fatty acid transport protein 1 (FATP1). Once inside the cell it undergoes a reaction to form an acyl-CoA derivative called 7-dodecenoyl-CoA. This reaction is facilitated by the long-chain fatty-acid CoA ligase 1 protein, which adds a CoA moiety to appropriate acyl groups. Many acyl-CoA groups will then further react with other zwitterionic compounds such as carnitine (to form acylcarnitines) and amino acids (to form acyl amides). The carnitine needed to form acylcarnitines inside the cell is transported into the cell by the organic cation/carnitine transporter 2. In forming an acylcarnitine derivative, 7-dodecenoyl-CoA reacts with L-carnitine to form 7-dodecenoylcarnitine. This reaction is catalyzed by carnitine O-palmitoyltransferase. This enzyme resides in the mitochondrial outer membrane. While this reaction takes place, the 7-dodecenoylcarnitine is moved into the mitochondrial intermembrane space. Following the reaction, the newly synthesized acylcarnitine is transported into the mitochondrial matrix by a mitochondrial carnitine/acylcarnitine carrier protein found in the mitochondrial inner membrane. Once in the matrix, 7-dodecenoylcarnitine can react with the carnitine O-palmitoyltransferase 2 enzyme found in the mitochondrial inner membrane to once again form 7-dodecenoyl-CoA and L-carnitine. 7-Dodecenoyl-CoA then enters into the mitochondrial beta-oxidation pathway to form aceytl-CoA. Acetyl-CoA can go on to enter the TCA cycle, or it can react with L-carnitine to form L-acetylcarnitine in a reaction catalyzed by Carnitine O-acetyltransferase. This reaction can occur in both directions, and L-acetylcarnitine and CoA can react to form acetyl-CoA and L-carnitine in certain circumstances. Finally, acetyl-CoA in the cytosol can be catalyzed by acetyl-CoA carboxylase 1 to form malonyl-CoA, which inhibits the action of carnitine O-palmitoyltransferase 1, thereby preventing 7-dodecenoylcarnitine from forming and thereby preventing it from being transported into the mitochondria.

Reactions among these elements:
1. Malonyl-CoA => Acetyl-CoA + Carbon dioxide; catalysed by Malonyl-CoA decarboxylase, mitochondrial (MLYCD)
2. Acetyl-CoA + L-Carnitine <=> L-Acetylcarnitine + Coenzyme A; catalysed by Carnitine O-acetyltransferase (CRAT)
3. L-Acetylcarnitine + L-Carnitine => Acetyl-CoA + Coenzyme A; catalysed by Carnitine O-acetyltransferase (CRAT)
4. Acetyl-CoA => Malonyl-CoA; catalysed by Acetyl-CoA carboxylase 1 (ACACA)

Proteins:
Carnitine O-palmitoyltransferase 1, liver isoform (CPT1A, P50416); Long-chain fatty acid transport protein 1 (SLC27A1, Q6PCB7); Mitochondrial carnitine/acylcarnitine carrier protein (SLC25A20, O43772); Long-chain-fatty-acid--CoA ligase 1 (ACSL1, P33121); Acetyl-CoA carboxylase 1 (ACACA, Q13085); Malonyl-CoA decarboxylase, mitochondrial (MLYCD, O95822); Carnitine O-palmitoyltransferase 2, mitochondrial (CPT2, P23786); Carnitine O-acetyltransferase (CRAT, P43155); Transporter

Genes in the diagram:
SLC22A5

Compounds and other labels in the diagram:
Acetyl-CoA; Adenosine monophosphate; Adenosine triphosphate; Biotin; Carbon dioxide; Coenzyme A; Fatty Acids; L-Acetylcarnitine; L-Carnitine; Magnesium; Malonyl-CoA; Manganese; Pyrophosphate

References:
PMID 1607358, PMID 8584017, PMID 14702039, PMID 12189492, PMID 7892212